Organism: Bipolaricaulis sanaerobius (SeqCode). Proteins placed by automatic annotation (unreviewed entries).

Sub-pathway: N-formimidoyl-L-glutamate from L-histidine
Step 2 of 3: urocanate hydratase (EC 4.2.1.49). Genes: hutU (BARAN1_0078, A0A2X3K4T6)
  4-imidazolone-5-propanoate = trans-urocanate + H2O [RHEA:13101]
Step 3 of 3: imidazolonepropionase (EC 3.5.2.7). Genes: hutI (BARAN1_0593, A0A2X3K5V1)
  4-imidazolone-5-propanoate + H2O = N-formimidoyl-L-glutamate [RHEA:23660]

Not placed at a step:
Other members. Genes: BARAN1_0275 (A0A2X3L0L7)

Pathway: L-histidine degradation into L-glutamate (amino-acid degradation) in Bipolaricaulis sanaerobius (SeqCode).
